Organism: Catonella morbi ATCC 51271. Proteins placed by automatic annotation (unreviewed entries).

Sub-pathway: selenocysteinyl-tRNA(Sec) from L-seryl-tRNA(Sec) (bacterial route)
Step 1 of 1: L-seryl-tRNA(Sec) selenium transferase (EC 2.9.1.1). Genes: selA (GCWU0000282_002929, V2Z4G6)
  L-seryl-tRNA(Sec) + selenophosphate + H(+) = L-selenocysteinyl-tRNA(Sec) + phosphate [RHEA:22728]

Pathway: selenocysteinyl-tRNA(Sec) biosynthesis (aminoacyl-trna biosynthesis) in Catonella morbi ATCC 51271.
